superpathway of polyamine biosynthesis

Organism: Zostera marina
Source: ZmarinaCyc enzyme list, placed on PMN pathways by enzyme name (computationally predicted pathway/genome database)

Identifier: PWYQT-94
Pathway class: Amide, Amidine, Amine, and Polyamine Biosynthesis
Sub-pathways: spermine biosynthesis; spermidine biosynthesis I
Linked pathways: L-arginine -> urea cycle -> L-arginine biosynthesis II (acetyl cycle)
Evidence in the reference record: computational

Summary (from the reference record of this pathway):
General Information: The polyamines (the most common of which are putrescine, spermidine and spermine) are a group of positively charged organic polycations that are involved in many biological processes, including binding to nucleic acids, stabilizing membranes, and stimulating several enzymes. In plants, polyamines have been involved in senescence and morphogenesis [PMID 11537482]. Their specific molecular functions in vivo are however not yet fully understood. putrescine and spermidine are found in all life forms, and spermine is found mostly in eukaryotes. putrescine is formed from L-arginine by arginine decarboxylase (ADC) (this pathway or, putatively, via putrescine biosynthesis I). [Note: putrescine can also be formed directly from L-ornithine by ornithine decarboxylase (ODC; EC 4.1.1.7). However, it has been shown in the literature that Arabidopsis thaliana most likely lacks enzymes catalyzing reaction EC 4.1.1.17 [PMID 11576438] (but is present in other plant species).] There are two flavors of the ADC pathway. In both cases L-arginine is first converted to agmatine by a biosynthetic arginine decarboxylase. However, in enterobacteria and mycobacteria agmatine is converted directly to putrescine by the enzyme agmatinase (this pathway), while in higher plants, Pseudomonas spp., Aeromonas spp., and lactic bacteria, agmatine is first hydrolyzed by agmatine deiminase into N-carbamoylputrescine and ammonia, and putrescine is formed by removal of the ureido group from N-carbamoylputrescine by the enzyme N-carbamoylputrescine amidohydrolase (this pathway). spermidine and spermine are formed by the addition of a propylamine moiety to putrescine and spermidine, catalyzed by aminopropyltransferases termed spermidine and spermine synthase, respectively. The propylamine group is transferred from S-adenosyl 3-(methylthio)propylamine, which is produced by the action of the pyruvoyl-containing enzyme adenosylmethionine decarboxylase. The other product of the aminopropyltransferase reaction is S-methyl-5'-thioadenosine (MTA), which is recycled back to L-methionine. Although, in Arabidopsis, several enzyme have been predicted to have agmanitase activity, allowing the direct conversion of agmatine into putrescine, their activity remains to be confirmed.

Steps:
1. H2O + agmatine => ammonium + N-carbamoylputrescine (EC 3.5.3.12; AGMATINE-DEIMINASE-RXN)
   enzyme: agmatine deaminase, encoded by Zosma03g04060
2. 2 H+ + N-carbamoylputrescine + H2O => putrescine + CO2 + ammonium (EC 3.5.1.53; N-CARBAMOYLPUTRESCINE-AMIDASE-RXN)
   enzyme: N-carbamoylputrescine amidohydrolase, encoded by Zosma01g33750
[spermidine biosynthesis I]
3. S-adenosyl-L-methionine + H+ => S-adenosyl 3-(methylsulfanyl)propylamine + CO2 (EC 4.1.1.50; SAMDECARB-RXN)
   enzyme: S-adenosylmethionine decarboxylase, encoded by Zosma05g18550
4. putrescine + S-adenosyl 3-(methylsulfanyl)propylamine => H+ + spermidine + S-methyl-5'-thioadenosine (EC 2.5.1.16; SPERMIDINESYN-RXN)
   enzyme: spermidine synthase, encoded by Zosma05g06570, Zosma02g07190, Zosma03g04320, Zosma01g06300
[spermine biosynthesis]
5. spermidine + S-adenosyl 3-(methylsulfanyl)propylamine => H+ + spermine + S-methyl-5'-thioadenosine (EC 2.5.1.22; SPERMINE-SYNTHASE-RXN)
   enzyme: spermine synthase, encoded by Zosma05g06570, Zosma01g06300
   follows step 3

Genes (7): Zosma03g04060, Zosma01g33750, Zosma05g18550, Zosma05g06570, Zosma02g07190, Zosma03g04320, Zosma01g06300
